One subsystem of Hypericibacter-adhaerens (paromita98/RECONSTRUCTION-OF-GENOME-SCALE-METABOLIC-MODEL), a genome-scale metabolic model of Hypericibacter adhaerens: 6 reactions and 20 genes.

1. D-galacturonate:NAD+ 1-oxidoreductase, EC 1.1.1.203, 1.2.1.35
   H2O + NAD + D-Galacturonate ⇌ 2 H+ + NADH + D-Mucic acid  (cytosol)
   Genes: NZ_CP042582_1_1215663_1216334

2. D-galacturonate:NAD+ 1-oxidoreductase, EC 1.1.1.203, 1.2.1.35
   H2O + NAD + galacturonate ⇌ 2 H+ + NADH + D-Mucic acid  (cytosol)
   Genes: NZ_CP042582_1_1215663_1216334

3. 5-Dehydro-4-deoxy-D-glucarate hydro-lyase (decarboxylating), EC 4.2.1.41
   H+ + 5-Dehydro-4-deoxy-D-glucarate → H2O + CO2 + 2,5-Dioxopentanoate  (cytosol)

4. 2,5-dioxopentanoate:NADP+ 5-oxidoreductase, EC 1.2.1.3, 1.1.1.70
   H2O + NADP + 2,5-Dioxopentanoate ⇌ 2 H+ + 2-Oxoglutarate + NADPH  (cytosol)
   Genes: NZ_CP042582_1_1089426_1090826 or NZ_CP042582_1_1453657_1452206 or NZ_CP042582_1_1991467_1992936 or NZ_CP042582_1_2425901_2427379 or NZ_CP042582_1_2951513_2950020 or NZ_CP042582_1_2965611_2967056 or NZ_CP042582_1_3060313_3058838 or NZ_CP042582_1_3361467_3360052 or NZ_CP042582_1_4032041_4030596 or NZ_CP042582_1_4076537_4075089 or NZ_CP042582_1_4664060_4662630 or NZ_CP042582_1_5062101_5063570 or NZ_CP042582_1_5118402_5119871 or NZ_CP042582_1_5321952_5320549 or NZ_CP042582_1_5355824_5357293 or NZ_CP042582_1_714560_713142 or NZ_CP042582_1_716219_714801 or NZ_CP042582_1_722173_720722 or NZ_CP042582_1_957143_958567

5. D-glucuronate:NAD+ 1-oxidoreductase, EC 1.1.1.203, 1.2.1.35
   H2O + NAD + Glucuronate ⇌ 2 H+ + NADH + Glucarate  (cytosol)
   Genes: NZ_CP042582_1_1215663_1216334

6. D-glucuronate:NAD+ 1-oxidoreductase, EC 1.1.1.203, 1.2.1.35
   H2O + NAD + beta-D-Glucuronic acid ⇌ 2 H+ + NADH + Glucarate  (cytosol)
   Genes: NZ_CP042582_1_1215663_1216334

Genes: NZ_CP042582_1_1089426_1090826, NZ_CP042582_1_1453657_1452206, NZ_CP042582_1_1991467_1992936, NZ_CP042582_1_2425901_2427379, NZ_CP042582_1_2951513_2950020, NZ_CP042582_1_2965611_2967056, NZ_CP042582_1_3060313_3058838, NZ_CP042582_1_3361467_3360052, NZ_CP042582_1_4032041_4030596, NZ_CP042582_1_4076537_4075089, NZ_CP042582_1_4664060_4662630, NZ_CP042582_1_5062101_5063570, NZ_CP042582_1_5118402_5119871, NZ_CP042582_1_5321952_5320549, NZ_CP042582_1_5355824_5357293, NZ_CP042582_1_714560_713142, NZ_CP042582_1_716219_714801, NZ_CP042582_1_722173_720722, NZ_CP042582_1_957143_958567, NZ_CP042582_1_1215663_1216334

Subsystem: D-galacturonate degradation II